UMP biosynthesis via de novo pathway in Populus trichocarpa

Class: Pyrimidine metabolism. Proteins placed by automatic annotation (unreviewed entries).

Sub-pathway: (S)-dihydroorotate from bicarbonate
Step 1 of 3: carbamoyl-phosphate synthase (ammonia) (EC 6.3.4.16). Genes: POPTR_010G023100 (A0A2K1YMN9)
  hydrogencarbonate + NH4(+) + 2 ATP = carbamoyl phosphate + 2 ADP + phosphate + 2 H(+) [RHEA:18029]
Step 2 of 3: aspartate carbamoyltransferase (EC 2.1.3.2). Genes: POPTR_001G357200 (A0A2K2C905)
  carbamoyl phosphate + L-aspartate = N-carbamoyl-L-aspartate + phosphate + H(+) [RHEA:20013]
Step 3 of 3: dihydroorotase (EC 3.5.2.3). Genes: POPTR_007G139700 (B9HGN2)
  (S)-dihydroorotate + H2O = N-carbamoyl-L-aspartate + H(+) [RHEA:24296]

Sub-pathway: orotate from (S)-dihydroorotate (quinone route)
Step 1 of 1: dihydroorotate dehydrogenase (quinone) (EC 1.3.5.2). Genes: POPTR_005G089700 (B9H5P7)
  (S)-dihydroorotate + a quinone = orotate + a quinol [RHEA:30187]

Sub-pathway: UMP from orotate
Step 2 of 2: orotidine-5'-phosphate decarboxylase (EC 4.1.1.23); orotate phosphoribosyltransferase (EC 2.4.2.10). Genes: A9PHV8, POPTR_003G198500 (A0A2K2B9U7), POPTR_001G026300 (A0A2K2BRD9)
  orotidine 5'-phosphate + H(+) = UMP + CO2 [RHEA:11596]
  orotidine 5'-phosphate + diphosphate = orotate + 5-phospho-alpha-D-ribose 1-diphosphate [RHEA:10380]

Not placed at a step:
Other members. Genes: POPTR_015G030600 (U5FPE1), POPTR_017G082100 (A0A2K1X505), POPTR_007G074300v4 (A0A3N7F6S7), POPTR_007G074201 (A0A3N7F732), POPTR_012G043300 (A0A3N7FT81)
